# Protein translocation > peroxisome > PEX19 insertion system > chaperone component PEX19

Organism: Solanum lycopersicum
Source: MapMan bin assignment (PLAZA 5.0)

Genes assigned to this bin (1):
- LOC101252997 (peroxisome biogenesis protein 19-2)

Identifier: 23.4.2.1
Parent bin: Protein translocation > peroxisome > PEX19 insertion system
